Organism: Methanohalobium evestigatum Z-7303, genome GCF_000196655.1 (Euryarchaeota); 1 of 11 orthologous groups of one pathway present.

- MurF, UDP-N-acetylmuramyl pentapeptide synthase (COG0770; EC 6.3.2.10): METEV_RS02785 (WP_013194036.1, 463 aa)
  UDP-N-acetyl-alpha-D-muramoyl-L-alanyl-gamma-D-glutamyl-L-lysine + D-alanyl-D-alanine + ATP = UDP-N-acetyl-alpha-D-muramoyl-L-alanyl-gamma-D-glutamyl-L-lysyl-D-alanyl-D-alanine + ADP + phosphate + H(+)
Not found in this genome: MurA (COG0766), MurB (COG0812), MurC (COG0773), MurD (COG0771), MurE (COG0769), Rfe (COG0472), MurG (COG0707), MurI (COG0796), DdlA (COG1181), Alr (COG0787)

Pathway or system: Mureine biosynthesis.
